2-Oxocarboxylic acid metabolism in Saccharomyces eubayanus
Subsystem of ecModel_batch (Yeast-Species-GEMs, ec_Saccharomyces_eubayanus_GEM), a genome-scale metabolic model of Saccharomyces eubayanus. It holds 92 reactions and 37 genes.

1. 2-methylcitrate synthase (r_0028), EC 2.3.3.1
   H2O + oxaloacetate + propionyl-CoA -> 2-methylcitrate + CoA + H+  (mitochondrion)
   Genes: CIT3

2. homocitrate synthase (r_0543), EC 2.3.3.14
   2-oxoglutarate + acetyl-CoA + H2O -> CoA + H+ + homocitrate  (nucleus)
   Genes: A0A0L8RL97_SACEU or LYS21 or LYS20

3. isocitrate dehydrogenase (NADP+), peroxisomal (r_0661), EC 1.1.1.42
   isocitrate + NADP(+) -> 2-oxoglutarate + CO2 + NADPH  (peroxisome)
   Genes: IDP3

4. aspartate transaminase (No1) (r_0218No1)
   2-oxoglutarate [peroxisome] + L-aspartate [peroxisome] + 8.6266e-07 prot_A0A0L8REV9 [cytoplasm] -> L-glutamate [peroxisome] + oxaloacetate [peroxisome]
   Genes: AAT2

5. tyrosine transaminase (No1) (r_1065No1)
   3-(4-hydroxyphenyl)pyruvate [peroxisome] + L-glutamate [peroxisome] + 1.9841e-05 prot_A0A0L8REV9 [cytoplasm] -> 2-oxoglutarate [peroxisome] + L-tyrosine [peroxisome]
   Genes: AAT2

6. L-erythro-4-hydroxyglutamate:2-oxoglutarate aminotransferase (No1) (r_0683No1)
   2-oxoglutarate [peroxisome] + erythro-4-hydroxy-L-glutamic acid [peroxisome] + 8.6266e-07 prot_A0A0L8REV9 [cytoplasm] -> 4-hydroxy-2-oxoglutarate [peroxisome] + L-glutamate [peroxisome]
   Genes: AAT2

7. aspartate transaminase (reversible) (No1) (r_0218_REVNo1)
   L-glutamate [peroxisome] + oxaloacetate [peroxisome] + 4.8393e-07 prot_A0A0L8REV9 [cytoplasm] -> 2-oxoglutarate [peroxisome] + L-aspartate [peroxisome]
   Genes: AAT2

8. citrate synthase, peroxisomal (r_0301), EC 2.3.3.16
   acetyl-CoA + H2O + oxaloacetate -> citrate + CoA + H+  (peroxisome)
   Genes: CIT2

9. 2-oxo-4-methyl-3-carboxypentanoate decarboxylation (No1) (r_0030No1)
   (2S)-2-isopropyl-3-oxosuccinate [mitochondrion] + H+ [mitochondrion] + 2.2474e-07 prot_A0A0L8RIJ8 [cytoplasm] -> 4-methyl-2-oxopentanoate [mitochondrion] + CO2 [mitochondrion]
   Genes: BAT1

10. leucine transaminase (reversible) (No1) (r_0700_REVNo1)
   4-methyl-2-oxopentanoate [mitochondrion] + L-glutamate [mitochondrion] + 2.584e-07 prot_A0A0L8RIJ8 [cytoplasm] -> 2-oxoglutarate [mitochondrion] + L-leucine [mitochondrion]
   Genes: BAT1

11. L-alanine transaminase (r_0674), EC 2.6.1.2
   2-oxoglutarate + L-alanine -> L-glutamate + pyruvate  (mitochondrion)
   Genes: ALT1

12. acteylornithine transaminase (r_0118), EC 2.6.1.11
   2-acetamido-5-oxopentanoate + L-glutamate -> 2-oxoglutarate + N(2)-acetyl-L-ornithine  (mitochondrion)
   Genes: ARG8

13. homocitrate synthase (r_1838), EC 2.3.3.14
   2-oxoglutarate + acetyl-CoA + H2O -> CoA + H+ + homocitrate  (mitochondrion)
   Genes: A0A0L8RL97_SACEU or LYS21 or LYS20

14. 2-methylcitrate dehydratase (No1) (r_0027No1)
   homocitrate [mitochondrion] + 0.00011111 prot_A0A0L8RP21 [cytoplasm] -> but-1-ene-1,2,4-tricarboxylic acid [mitochondrion] + H2O [mitochondrion]
   Genes: LYS4

15. homoacontinate hydratase (arm) (arm_r_0542)
   but-1-ene-1,2,4-tricarboxylic acid + H2O -> pmet_r_0542  (mitochondrion)
   Genes: ACO2 or LYS4

16. homoacontinate hydratase (No1) (r_0542No1)
   pmet_r_0542 [mitochondrion] + 0.00037037 prot_A0A0L8RGC2 [cytoplasm] -> homoisocitrate [mitochondrion]
   Genes: ACO2

17. homoisocitrate dehydrogenase (r_0545), EC 1.1.1.87
   homoisocitrate + NAD -> 2-oxoadipic acid + CO2 + H+ + NADH  (mitochondrion)
   Genes: LYS12

18. homoacontinate hydratase (reversible) (arm) (arm_r_0542_REV)
   homoisocitrate -> pmet_r_0542_REV  (mitochondrion)
   Genes: ACO2 or LYS4

19. homoacontinate hydratase (reversible) (No1) (r_0542_REVNo1)
   1.382e-10 prot_A0A0L8RGC2 [cytoplasm] + pmet_r_0542_REV [mitochondrion] -> but-1-ene-1,2,4-tricarboxylic acid [mitochondrion] + H2O [mitochondrion]
   Genes: ACO2

20. 2-methylcitrate dehydratase (reversible) (No1) (r_0027_REVNo1)
   but-1-ene-1,2,4-tricarboxylic acid [mitochondrion] + H2O [mitochondrion] + 0.00011111 prot_A0A0L8RP21 [cytoplasm] -> homocitrate [mitochondrion]
   Genes: LYS4

21. homoacontinate hydratase (reversible) (No2) (r_0542_REVNo2)
   0.00011111 prot_A0A0L8RP21 [cytoplasm] + pmet_r_0542_REV [mitochondrion] -> but-1-ene-1,2,4-tricarboxylic acid [mitochondrion] + H2O [mitochondrion]
   Genes: LYS4

22. homoacontinate hydratase (No2) (r_0542No2)
   0.00011111 prot_A0A0L8RP21 [cytoplasm] + pmet_r_0542 [mitochondrion] -> homoisocitrate [mitochondrion]
   Genes: LYS4

23. isoleucine transaminase (No1) (r_0664No1)
   2-oxoglutarate [mitochondrion] + L-isoleucine [mitochondrion] + 2.584e-07 prot_A0A0L8RIJ8 [cytoplasm] -> (S)-3-methyl-2-oxopentanoate [mitochondrion] + L-glutamate [mitochondrion]
   Genes: BAT1

24. isoleucine transaminase (reversible) (No1) (r_0664_REVNo1)
   (S)-3-methyl-2-oxopentanoate [mitochondrion] + L-glutamate [mitochondrion] + 2.584e-07 prot_A0A0L8RIJ8 [cytoplasm] -> 2-oxoglutarate [mitochondrion] + L-isoleucine [mitochondrion]
   Genes: BAT1

25. L-erythro-4-hydroxyglutamate:2-oxoglutarate aminotransferase (No1) (r_0682No1)
   2-oxoglutarate [mitochondrion] + erythro-4-hydroxy-L-glutamic acid [mitochondrion] + 8.6266e-07 prot_A0A0L8RFL6 [cytoplasm] -> 4-hydroxy-2-oxoglutarate [mitochondrion] + L-glutamate [mitochondrion]
   Genes: AAT1

26. L-alanine transaminase (reversible) (r_0674_REV), EC 2.6.1.2
   L-glutamate + pyruvate -> 2-oxoglutarate + L-alanine  (mitochondrion)
   Genes: ALT1

27. leucine transaminase (No1) (r_0700No1)
   2-oxoglutarate [mitochondrion] + L-leucine [mitochondrion] + 3.0933e-07 prot_A0A0L8RIJ8 [cytoplasm] -> 4-methyl-2-oxopentanoate [mitochondrion] + L-glutamate [mitochondrion]
   Genes: BAT1

28. aspartate transaminase (No1) (r_0217No1)
   L-glutamate [mitochondrion] + oxaloacetate [mitochondrion] + 4.8393e-07 prot_A0A0L8RFL6 [cytoplasm] -> 2-oxoglutarate [mitochondrion] + L-aspartate [mitochondrion]
   Genes: AAT1

29. valine transaminase, mitochondiral (No1) (r_1088No1)
   2-oxoglutarate [mitochondrion] + L-valine [mitochondrion] + 2.2474e-07 prot_A0A0L8RIJ8 [cytoplasm] -> 3-methyl-2-oxobutanoate [mitochondrion] + L-glutamate [mitochondrion]
   Genes: BAT1

30. 2-isopropylmalate synthase (r_0025), EC 2.3.3.13
   3-methyl-2-oxobutanoate + acetyl-CoA + H2O -> 2-isopropylmalate + CoA + H+  (mitochondrion)
   Genes: LEU4

31. valine transaminase, mitochondiral (reversible) (No1) (r_1088_REVNo1)
   3-methyl-2-oxobutanoate [mitochondrion] + L-glutamate [mitochondrion] + 2.584e-07 prot_A0A0L8RIJ8 [cytoplasm] -> 2-oxoglutarate [mitochondrion] + L-valine [mitochondrion]
   Genes: BAT1

32. N-acteylglutamate synthase (arm) (arm_r_0761)
   acetyl-CoA + L-glutamate -> pmet_r_0761  (mitochondrion)
   Genes: ARG2 or ARG7

33. N-acteylglutamate synthase (No1) (r_0761No1)
   pmet_r_0761 [mitochondrion] + 1.1273e-06 prot_A0A0L8RGI0 [cytoplasm] -> CoA [mitochondrion] + H+ [mitochondrion] + N-acetyl-L-glutamate [mitochondrion]
   Genes: ARG2

34. acetylglutamate kinase (r_0115), EC 1.2.1.38, 2.7.2.8
   ATP + N-acetyl-L-glutamate -> ADP + N-acetyl-L-gamma-glutamyl phosphate  (mitochondrion)
   Genes: ARG5,6

35. N-acetyl-g-glutamyl-phosphate reductase (r_0759), EC 1.2.1.38, 2.7.2.8
   H+ + N-acetyl-L-gamma-glutamyl phosphate + NADPH -> 2-acetamido-5-oxopentanoate + NADP(+) + phosphate  (mitochondrion)
   Genes: ARG5,6

36. isocitrate dehydrogenase (r_2131), EC 1.1.1.42
   isocitrate + NADP(+) -> 2-oxoglutarate + CO2 + NADPH  (mitochondrion)
   Genes: IDP1

37. N-acteylglutamate synthase (reversible) (arm) (arm_r_0761_REV)
   CoA + H+ + N-acetyl-L-glutamate -> pmet_r_0761_REV  (mitochondrion)
   Genes: ARG2 or ARG7

38. N-acteylglutamate synthase (reversible) (No1) (r_0761_REVNo1)
   1.1273e-06 prot_A0A0L8RGI0 [cytoplasm] + pmet_r_0761_REV [mitochondrion] -> acetyl-CoA [mitochondrion] + L-glutamate [mitochondrion]
   Genes: ARG2

39. citrate synthase (r_0300), EC 2.3.3.1
   acetyl-CoA + H2O + oxaloacetate -> citrate + CoA + H+  (mitochondrion)
   Genes: CIT1 or CIT3

40. citrate to cis-aconitate(3-) (r_0302), EC 4.2.1.3
   citrate -> cis-aconitate + H2O  (mitochondrion)
   Genes: ACO1

41. cis-aconitate(3-) to isocitrate (r_0280), EC 4.2.1.3
   cis-aconitate + H2O -> isocitrate  (mitochondrion)
   Genes: ACO1

42. isocitrate dehydrogenase (NAD+) (r_0658), EC 1.1.1.41
   isocitrate + NAD -> 2-oxoglutarate + CO2 + NADH  (mitochondrion)
   Genes: IDH1 and IDH2

43. cis-aconitate(3-) to isocitrate (reversible) (r_0280_REV), EC 4.2.1.3
   isocitrate -> cis-aconitate + H2O  (mitochondrion)
   Genes: ACO1

44. citrate to cis-aconitate(3-) (reversible) (r_0302_REV), EC 4.2.1.3
   cis-aconitate + H2O -> citrate  (mitochondrion)
   Genes: ACO1

45. ornithine transacetylase (No1) (r_0818No1)
   L-glutamate [mitochondrion] + N(2)-acetyl-L-ornithine [mitochondrion] + 1.1273e-06 prot_A0A0L8RD81 [cytoplasm] -> N-acetyl-L-glutamate [mitochondrion] + ornithine [mitochondrion]
   Genes: ARG7

46. N-acteylglutamate synthase (reversible) (No2) (r_0761_REVNo2)
   1.1273e-06 prot_A0A0L8RD81 [cytoplasm] + pmet_r_0761_REV [mitochondrion] -> acetyl-CoA [mitochondrion] + L-glutamate [mitochondrion]
   Genes: ARG7

47. N-acteylglutamate synthase (No2) (r_0761No2)
   pmet_r_0761 [mitochondrion] + 1.1273e-06 prot_A0A0L8RD81 [cytoplasm] -> CoA [mitochondrion] + H+ [mitochondrion] + N-acetyl-L-glutamate [mitochondrion]
   Genes: ARG7

48. 2-aceto-2-hydroxybutanoate synthase (arm) (arm_r_0016)
   2-oxobutanoate + H+ + pyruvate -> pmet_r_0016  (mitochondrion)
   Genes: (ILV6 and ILV2) or ILV2

49. 2-aceto-2-hydroxybutanoate synthase (No1) (r_0016No1)
   pmet_r_0016 [mitochondrion] + 1.7253e-05 prot_A0A0L8RDY9 [cytoplasm] + 1.7253e-05 prot_A0A0L8RMZ9 [cytoplasm] -> (S)-2-acetyl-2-hydroxybutanoate [mitochondrion] + CO2 [mitochondrion]
   Genes: ILV6 and ILV2

50. ketol-acid reductoisomerase (2-aceto-2-hydroxybutanoate) (No1) (r_0669No1)
   (S)-2-acetyl-2-hydroxybutanoate [mitochondrion] + H+ [mitochondrion] + NADPH [mitochondrion] + 0.00039683 prot_A0A0L8RF71 [cytoplasm] -> (2R,3R)-2,3-dihydroxy-3-methylpentanoate [mitochondrion] + NADP(+) [mitochondrion]
   Genes: ILV5

51. dihydroxy-acid dehydratase (2,3-dihydroxy-3-methylpentanoate) (r_0353), EC 4.2.1.9
   (2R,3R)-2,3-dihydroxy-3-methylpentanoate -> (S)-3-methyl-2-oxopentanoate + H2O  (mitochondrion)
   Genes: ILV3

52. 2-aceto-2-hydroxybutanoate synthase (No2) (r_0016No2)
   pmet_r_0016 [mitochondrion] + 1.7253e-05 prot_A0A0L8RDY9 [cytoplasm] -> (S)-2-acetyl-2-hydroxybutanoate [mitochondrion] + CO2 [mitochondrion]
   Genes: ILV2

53. acetolactate synthase (arm) (arm_r_0097)
   H+ + 2 pyruvate -> pmet_r_0097  (mitochondrion)
   Genes: (ILV6 and ILV2) or ILV2

54. acetolactate synthase (No1) (r_0097No1)
   3.4507e-05 prot_A0A0L8RDY9 [cytoplasm] + 3.4507e-05 prot_A0A0L8RMZ9 [cytoplasm] + pmet_r_0097 [mitochondrion] -> 2-acetyllactic acid [mitochondrion] + CO2 [mitochondrion]
   Genes: ILV6 and ILV2

55. acetohydroxy acid isomeroreductase (No1) (r_0096No1)
   2-acetyllactic acid [mitochondrion] + H+ [mitochondrion] + NADPH [mitochondrion] + 0.00039683 prot_A0A0L8RF71 [cytoplasm] -> (R)-2,3-dihydroxy-3-methylbutanoate [mitochondrion] + NADP(+) [mitochondrion]
   Genes: ILV5

56. dihydroxy-acid dehydratase (2,3-dihydroxy-3-methylbutanoate) (r_0352), EC 4.2.1.9
   (R)-2,3-dihydroxy-3-methylbutanoate -> 3-methyl-2-oxobutanoate + H2O  (mitochondrion)
   Genes: ILV3

57. acetolactate synthase (No2) (r_0097No2)
   3.4507e-05 prot_A0A0L8RDY9 [cytoplasm] + pmet_r_0097 [mitochondrion] -> 2-acetyllactic acid [mitochondrion] + CO2 [mitochondrion]
   Genes: ILV2

58. 2-aminoadipate transaminase (r_0018), EC 2.6.1.39, 2.6.1.57, 2.6.1.7
   2-oxoadipic acid + L-glutamate -> 2-oxoglutarate + L-2-aminoadipate  (cytoplasm)
   Genes: YER152C or ARO8 or BNA3

59. isoleucine transaminase (r_0663), EC 2.6.1.42
   2-oxoglutarate + L-isoleucine -> (S)-3-methyl-2-oxopentanoate + L-glutamate  (cytoplasm)
   Genes: BAT2

60. isoleucine transaminase (reversible) (r_0663_REV), EC 2.6.1.42
   (S)-3-methyl-2-oxopentanoate + L-glutamate -> 2-oxoglutarate + L-isoleucine  (cytoplasm)
   Genes: BAT2

61. leucine transaminase (r_0699), EC 2.6.1.42
   2-oxoglutarate + L-leucine -> 4-methyl-2-oxopentanoate + L-glutamate  (cytoplasm)
   Genes: BAT2

62. leucine transaminase (reversible) (r_0699_REV), EC 2.6.1.42
   4-methyl-2-oxopentanoate + L-glutamate -> 2-oxoglutarate + L-leucine  (cytoplasm)
   Genes: BAT2

63. phenylalanine transaminase (r_0851), EC 2.6.1.39, 2.6.1.57
   2-oxoglutarate + L-phenylalanine -> keto-phenylpyruvate + L-glutamate  (cytoplasm)
   Genes: ARO8

64. phenylalanine transaminase (reversible) (r_0851_REV), EC 2.6.1.39, 2.6.1.57
   keto-phenylpyruvate + L-glutamate -> 2-oxoglutarate + L-phenylalanine  (cytoplasm)
   Genes: ARO8

65. tryptophan transaminase (r_1056), EC 2.6.1.39, 2.6.1.57
   2-oxoglutarate + L-tryptophan -> indole-3-pyruvate + L-glutamate  (cytoplasm)
   Genes: ARO8

66. tyrosine transaminase (r_1063), EC 2.6.1.39, 2.6.1.57
   3-(4-hydroxyphenyl)pyruvate + L-glutamate -> 2-oxoglutarate + L-tyrosine  (cytoplasm)
   Genes: ARO8

67. valine transaminase (r_1087), EC 2.6.1.42
   2-oxoglutarate + L-valine -> 3-methyl-2-oxobutanoate + L-glutamate  (cytoplasm)
   Genes: BAT2

68. 2-isopropylmalate synthase (r_0024), EC 2.3.3.13
   3-methyl-2-oxobutanoate + acetyl-CoA + H2O -> 2-isopropylmalate + CoA + H+  (cytoplasm)
   Genes: LEU4 or LEU9

69. 2-isopropylmalate hydratase (reversible) (No1) (r_0023_REVNo1)
   2-isopropylmalate + 2.9965e-05 prot_A0A0L8RJG9 -> 2-isopropylmaleic acid + H2O  (cytoplasm)
   Genes: LEU1

70. 2-isopropylmalate hydratase (No1) (r_0023No1)
   2-isopropylmaleic acid + H2O + 2.9965e-05 prot_A0A0L8RJG9 -> 2-isopropylmalate  (cytoplasm)
   Genes: LEU1

71. 3-isopropylmalate dehydratase (reversible) (No1) (r_0060_REVNo1)
   2-isopropylmaleic acid + H2O + 2.9965e-05 prot_A0A0L8RJG9 -> (2R,3S)-3-isopropylmalate  (cytoplasm)
   Genes: LEU1

72. 3-isopropylmalate dehydratase (No1) (r_0060No1)
   (2R,3S)-3-isopropylmalate + 2.9965e-05 prot_A0A0L8RJG9 -> 2-isopropylmaleic acid + H2O  (cytoplasm)
   Genes: LEU1

73. 3-isopropylmalate dehydrogenase (No1) (r_0061No1)
   (2R,3S)-3-isopropylmalate + NAD + 3.0694e-05 prot_A0A0L8RMZ4 -> (2S)-2-isopropyl-3-oxosuccinate + H+ + NADH  (cytoplasm)
   Genes: LEU2

74. 2-oxo-4-methyl-3-carboxypentanoate decarboxylation (r_0029), EC 2.6.1.42
   (2S)-2-isopropyl-3-oxosuccinate + H+ -> 4-methyl-2-oxopentanoate + CO2  (cytoplasm)
   Genes: BAT2

75. valine transaminase (reversible) (r_1087_REV), EC 2.6.1.42
   3-methyl-2-oxobutanoate + L-glutamate -> 2-oxoglutarate + L-valine  (cytoplasm)
   Genes: BAT2

76. 2-aminoadipate transaminase (reversible) (r_0018_REV), EC 2.6.1.39, 2.6.1.57, 2.6.1.7
   2-oxoglutarate + L-2-aminoadipate -> 2-oxoadipic acid + L-glutamate  (cytoplasm)
   Genes: YER152C or ARO8 or BNA3

77. aspartate transaminase (reversible) (arm) (arm_r_0216_REV)
   L-glutamate + oxaloacetate -> pmet_r_0216_REV  (cytoplasm)
   Genes: AAT2 or AAT1

78. aspartate transaminase (reversible) (No1) (r_0216_REVNo1)
   4.8393e-07 prot_A0A0L8REV9 + pmet_r_0216_REV -> 2-oxoglutarate + L-aspartate  (cytoplasm)
   Genes: AAT2

79. isocitrate dehydrogenase (NADP) (reversible) (r_0659_REV), EC 1.1.1.42
   2-oxoglutarate + CO2 + NADPH -> isocitrate + NADP(+)  (cytoplasm)
   Genes: IDP2

80. isocitrate dehydrogenase (NADP) (r_0659), EC 1.1.1.42
   isocitrate + NADP(+) -> 2-oxoglutarate + CO2 + NADPH  (cytoplasm)
   Genes: IDP2

81. tyrosine transaminase (reversible) (r_1063_REV), EC 2.6.1.39, 2.6.1.57
   2-oxoglutarate + L-tyrosine -> 3-(4-hydroxyphenyl)pyruvate + L-glutamate  (cytoplasm)
   Genes: ARO8

82. aspartate transaminase (arm) (arm_r_0216)
   2-oxoglutarate + L-aspartate -> pmet_r_0216  (cytoplasm)
   Genes: AAT2 or AAT1

83. aspartate transaminase (No1) (r_0216No1)
   pmet_r_0216 + 8.6266e-07 prot_A0A0L8REV9 -> L-glutamate + oxaloacetate  (cytoplasm)
   Genes: AAT2

84. aspartate transaminase (No2) (r_0216No2)
   pmet_r_0216 + 8.6266e-07 prot_A0A0L8RFL6 -> L-glutamate + oxaloacetate  (cytoplasm)
   Genes: AAT1

85. L-erythro-4-hydroxyglutamate:2-oxoglutarate aminotransferase (No1) (r_0681No1)
   2-oxoglutarate + erythro-4-hydroxy-L-glutamic acid + 8.6266e-07 prot_A0A0L8REV9 -> 4-hydroxy-2-oxoglutarate + L-glutamate  (cytoplasm)
   Genes: AAT2

86. cis-aconitate(3-) to isocitrate (reversible) (r_2305_REV), EC 4.2.1.3
   isocitrate -> cis-aconitate + H2O  (cytoplasm)
   Genes: ACO1

87. cis-aconitate(3-) to isocitrate (r_2305), EC 4.2.1.3
   cis-aconitate + H2O -> isocitrate  (cytoplasm)
   Genes: ACO1

88. citrate to cis-aconitate(3-), cytoplasmic (reversible) (r_0303_REV), EC 4.2.1.3
   cis-aconitate + H2O -> citrate  (cytoplasm)
   Genes: ACO1

89. citrate to cis-aconitate(3-), cytoplasmic (r_0303), EC 4.2.1.3
   citrate -> cis-aconitate + H2O  (cytoplasm)
   Genes: ACO1

90. aspartate kinase (No1) (r_0215No1)
   ATP + L-aspartate + 1.2237e-06 prot_A0A0L8RLG6 -> 4-phospho-L-aspartate + ADP  (cytoplasm)
   Genes: HOM3

91. aspartate-semialdehyde dehydrogenase (r_0219), EC 1.2.1.11
   4-phospho-L-aspartate + H+ + NADPH -> L-aspartate 4-semialdehyde + NADP(+) + phosphate  (cytoplasm)
   Genes: HOM2

92. aspartate transaminase (reversible) (No2) (r_0216_REVNo2)
   4.8393e-07 prot_A0A0L8RFL6 + pmet_r_0216_REV -> 2-oxoglutarate + L-aspartate  (cytoplasm)
   Genes: AAT1